EMBL GEMs Desulfovibrio longus DSM 6739: Nucleotide Metabolism
Organism: Desulfovibrio longus DSM 6739
3 reactions and 3 genes.
The model file names no subsystems; reactions are grouped by the subsystem or pathway that their identifiers have in BiGG, VMH, KEGG or MetaCyc, so a group may be only a fragment of its pathway.

1. Adenylate kinase (Inorganic triphosphate) (ADK2), EC 2.7.4.3
   AMP + Inorganic triphosphate ⇌ ADP + Diphosphate  (cytosol)
   Genes: WP_027189280.1

2. CMP deaminase (CMPDAi), EC 3.5.4.12
   CMP + H+ + H2O → Ammonium + UMP  (cytosol)
   Genes: WP_022661292.1

3. CTP synthase  NH3 (CTPS1), EC 6.3.4.2
   ATP + Ammonium + UTP → ADP + CTP + 2 H+ + Phosphate  (cytosol)
   Genes: WP_022662966.1